Organism: Spirodela polyrhiza
Source: MapMan bin assignment (PLAZA 5.0)

Genes assigned to this bin (1):
- Spipo32G0007400

MapMan bin: RNA processing > RNA surveillance > exosome complex > associated co-factor activities > SUPERKILLER (SKI) regulation complex > associated EXO9 interaction GTPase (SKI7)
Identifier: 16.4.1.2.6.4
Parent bin: RNA processing > RNA surveillance > exosome complex > associated co-factor activities > SUPERKILLER (SKI) regulation complex
